Organism: Pannonibacter phragmitetus 31801, genome GCF_001484065.1 (Alphaproteobacteria); 6 of 11 orthologous groups of one pathway present.

- ThiD, Hydroxymethylpyrimidine/phosphomethylpyrimidine kinase (COG0351; EC 2.7.1.49;EC 2.7.4.7): APZ00_RS14820 (WP_058899401.1, 272 aa)
  4-amino-5-hydroxymethyl-2-methylpyrimidine + ATP = 4-amino-2-methyl-5-(phosphooxymethyl)pyrimidine + ADP + H(+); 4-amino-2-methyl-5-(phosphooxymethyl)pyrimidine + ATP = 4-amino-2-methyl-5-(diphosphooxymethyl)pyrimidine + ADP
- ThiS, Sulfur carrier protein ThiS (COG2104): APZ00_RS04830 (WP_050473521.1, 65 aa)
- ThiE, Thiamine monophosphate synthase (COG0352; EC 2.5.1.3): APZ00_RS04820 (WP_058898219.1, 201 aa), APZ00_RS09460 (WP_019965121.1, 229 aa)
  (1) 2-[(2R,5Z)-2-carboxy-4-methylthiazol-5(2H)-ylidene]ethyl phosphate + 4-amino-2-methyl-5-(diphosphooxymethyl)pyrimidine + 2 H(+) = thiamine phosphate + CO2 + diphosphate. (2) 2-(2-carboxy-4-methylthiazol-5-yl)ethyl phosphate + 4-amino-2-methyl-5-(diphosphooxymethyl)pyrimidine + 2 H(+) = thiamine phosphate + CO2 + diphosphate. (3) 4-methyl-5-(2-phosphooxyethyl)-thiazole + 4-amino-2-methyl-5-(diphosphooxymethyl)pyrimidine + H(+) = thiamine phosphate + diphosphate
- ThiG, Thiazole synthase ThiGH, ThiG subunit (COG2022; EC 2.8.1.10): APZ00_RS04825 (WP_050473523.1, 258 aa)
  [ThiS sulfur-carrier protein]-C-terminal-Gly-aminoethanethioate + 2-iminoacetate + 1-deoxy-D-xylulose 5-phosphate = [ThiS sulfur-carrier protein]-C-terminal Gly-Gly + 2-[(2R,5Z)-2-carboxy-4-methylthiazol-5(2H)-ylidene]ethyl phosphate + 2 H2O + H(+)
- ThiL, Thiamine monophosphate kinase (COG0611; EC 2.7.4.16): APZ00_RS22005 (WP_058900218.1, 343 aa)
  thiamine phosphate + ATP = thiamine diphosphate + ADP
- ThiM, Hydroxyethylthiazole kinase (COG2145; EC 2.7.1.50): APZ00_RS14815 (WP_247647823.1, 268 aa)
  5-(2-hydroxyethyl)-4-methylthiazole + ATP = 4-methyl-5-(2-phosphooxyethyl)-thiazole + ADP + H(+)
Not found in this genome: ThiC (COG0422), ThiI (COG0301), ThiH (COG1060), ThiN (COG1564), ThiR (COG1992)

Pathway or system: Thiamine biosynthesis.
